A KEGG organism pathway
Organism: Entamoeba dispar (Eukaryotes > Protists > Amoebozoa > Entamoeba)
Genes are placed on KEGG's reference pathway by orthology. The organism may not use every step.

## Reactions
(2R)-3-Sulfolactate <=> 3-Sulfopyruvate. (2R)-3-Sulfolactate + NAD+ <=> 3-Sulfopyruvate + NADH + H+ (R07136, EC 1.1.1.37). Catalysed by malate dehydrogenase: EDI_082420, EDI_092900, EDI_105720.

## Other genes on the map
EDI_106050: sulfoquinovose mutarotase [K28636; EC 5.1.3.43]

## Compounds on the reference map, across all species
Pyruvate; UDP-glucose; D-Glucose; Sulfite; D-Glucose 1-phosphate; D-Xylulose 5-phosphate; Sulfoacetaldehyde; 2-Hydroxyethanesulfonate; Hydroxyacetone; 3-Sulfopyruvate; HSO3-; (S)-3-Sulfolactate; UDP-6-sulfoquinovose; (2R)-3-Sulfolactate; Sulfoquinovosyldiacylglycerol; Sulfoacetate; (R)-2,3-Dihydroxypropane-1-sulfonate; Sulfoacetyl-CoA; 6-Deoxy-6-sulfo-D-fructose; 6-Deoxy-6-sulfo-D-fructose 1-phosphate; 6-Deoxy-6-sulfo-D-glucono-1,5-lactone; 2-Dehydro-3,6-dideoxy-6-sulfo-D-gluconate; (2S)-3-Sulfolactaldehyde; 6-Deoxy-6-sulfo-D-gluconate; 6-Sulfo-alpha-D-quinovose; 6-Sulfo-beta-D-quinovose; (2S)-2,3-Dihydroxypropane-1-sulfonate; 3-Oxopropane-1-sulfonate; 6-Dehydro-D-glucose; 4-Deoxy-4-sulfo-D-erythrose; 4-Deoxy-4-sulfo-D-erythrulose; 3-Hydroxypropane-1-sulfonate; 3-Sulfopropionyl-CoA; 3-Sulfopropionate; 2-Oxo-3-hydroxypropane-1-sulfonate; 2-Dehydro-3,6-dideoxy-6-sulfo-D-galactonate; 6-Deoxy-6-sulfo-D-galactonate; Sulfofucose; 6-Deoxy-6-sulfo-D-galactono-1,5-lactone

The pathway described above: Sulfoquinovose metabolism - Entamoeba dispar
KEGG pathway edi00566
Class: Metabolism > Carbohydrate metabolism

## Related pathways
Glycolysis / Gluconeogenesis; Taurine and hypotaurine metabolism; Pyruvate metabolism; Sulfur metabolism
